MapMan bin: Carbohydrate metabolism > trehalose metabolism > trehalase
Species: Secale cereale
Database: MapMan bin assignment (PLAZA 5.0)
Identifier: 3.3.3
Parent bin: Carbohydrate metabolism > trehalose metabolism

Genes assigned to this bin (2):
- GWHGASIY002274
- GWHGASIY002276
